D-Amino acid metabolism - Aquifex aeolicus
KEGG pathway aae00470
Organism: Aquifex aeolicus (Prokaryotes > Bacteria > Aquificota > Aquifex)
Projected from a reference pathway through KEGG orthologs, so not all of it need apply to this organism.
Class: Metabolism > Metabolism of other amino acids

Reactions
- L-Alanine <=> D-Alanine (R00401, EC 5.1.1.1). Catalysed by alanine racemase: alr (aq_1827).
- D-Alanine => D-Alanyl-D-alanine. ATP + 2 D-Alanine <=> ADP + Orthophosphate + D-Alanyl-D-alanine (R01150, EC 6.3.2.4). Catalysed by D-alanine-D-alanine ligase: ddlA (aq_521).
- D-Glutamine => D-Glutamate. D-Glutamine + H2O <=> D-Glutamate + Ammonia (R01579, EC 3.5.1.2). Catalysed by phosphoribosylformylglycinamidine synthase subunit PurQ / glutaminase: purQ (aq_1105).
- D-Glutamate => UDP-N-acetylmuramoyl-L-alanyl-D-glutamate. ATP + UDP-N-acetylmuramoyl-L-alanine + D-Glutamate <=> ADP + Orthophosphate + UDP-N-acetylmuramoyl-L-alanyl-D-glutamate (R02783, EC 6.3.2.9). Catalysed by UDP-N-acetylmuramoylalanine--D-glutamate ligase: murD (aq_2075).
- L-Glutamate <=> D-Glutamate (R00260, EC 5.1.1.3). Catalysed by glutamate racemase: murI (aq_325).
- LL-2,6-Diaminoheptanedioate <=> meso-2,6-Diaminoheptanedioate (R02735, EC 5.1.1.7). Catalysed by diaminopimelate epimerase: dapF (aq_1838).
- meso-2,6-Diaminoheptanedioate => L-Lysine. meso-2,6-Diaminoheptanedioate <=> L-Lysine + CO2 (R00451, EC 4.1.1.20). Catalysed by diaminopimelate decarboxylase: lysA (aq_1208).
